Fatty acid biosynthesis in Kineobactrum salinum

Class: Lipid metabolism. Proteins placed by automatic annotation (unreviewed entries).

Member: enoyl-[acyl-carrier-protein] reductase (NADH) (EC 1.3.1.9); trans-2-enoyl-CoA reductase (NAD(+)) (EC 1.3.1.44). Genes: fabV (G3T16_13730, A0A6C0U2Z2)
  a 2,3-saturated acyl-[ACP] + NAD(+) = a (2E)-enoyl-[ACP] + NADH + H(+) [RHEA:10240]
  a 2,3-saturated acyl-CoA + NAD(+) = a (2E)-enoyl-CoA + NADH + H(+) [RHEA:18177]
Member: 3-hydroxyacyl-[acyl-carrier-protein] dehydratase (EC 4.2.1.59); trans-2-decenoyl-[acyl-carrier-protein] isomerase (EC 5.3.3.14). Genes: fabA (G3T16_13300, A0A6C0U5G9)
  a (3R)-hydroxyacyl-[ACP] = a (2E)-enoyl-[ACP] + H2O [RHEA:13097]
  (3R)-hydroxydecanoyl-[ACP] = (2E)-decenoyl-[ACP] + H2O [RHEA:41860]
  (2E)-decenoyl-[ACP] = (3Z)-decenoyl-[ACP] [RHEA:23568]
Member: 3-oxoacyl-[acyl-carrier-protein] reductase (EC 1.1.1.100). Genes: fabG (G3T16_20495, A0A6C0UBG9)
  a (3R)-hydroxyacyl-[ACP] + NADP(+) = a 3-oxoacyl-[ACP] + NADPH + H(+) [RHEA:17397]
Member: beta-ketoacyl-[acyl-carrier-protein] synthase I (EC 2.3.1.41). Genes: fabB (G3T16_13295, A0A6C0U2H9)
  a fatty acyl-[ACP] + malonyl-[ACP] + H(+) = a 3-oxoacyl-[ACP] + holo-[ACP] + CO2 [RHEA:22836]
  (3Z)-decenoyl-[ACP] + malonyl-[ACP] + H(+) = 3-oxo-(5Z)-dodecenoyl-[ACP] + holo-[ACP] + CO2 [RHEA:54940]
Member: beta-ketoacyl-[acyl-carrier-protein] synthase I (EC 2.3.1.41); beta-ketoacyl-[acyl-carrier-protein] synthase II (EC 2.3.1.179). Genes: fabF (G3T16_20505, A0A6C0U5Z0)
  a fatty acyl-[ACP] + malonyl-[ACP] + H(+) = a 3-oxoacyl-[ACP] + holo-[ACP] + CO2 [RHEA:22836]
  (9Z)-hexadecenoyl-[ACP] + malonyl-[ACP] + H(+) = 3-oxo-(11Z)-octadecenoyl-[ACP] + holo-[ACP] + CO2 [RHEA:55040]
Other members. Genes: G3T16_11785 (A0A6C0U244), acpP (G3T16_20500, A0A6C0U9Q9)
